One subsystem of 2697503.3 (emmamglass/ProbioticsAndWomensHealth), a genome-scale metabolic model of Virgibacillus doumboii: 20 reactions and 28 genes.
The model file names no subsystems; reactions are grouped by the subsystem or pathway that their identifiers have in BiGG, VMH, KEGG or MetaCyc, so a group may be only a fragment of its pathway.
Identifiers like bthv:CQJ30_17325 are KEGG genes, often of other species, which seem to stand in for this genome's matching genes.

reaction | equation | compartment | EC | gene rule | PMID
Nad(P)(+) Transhydrogenase (B-Specific) | NAD + NADPH ⇌ NADH + NADP | cytosol | 1.6.1.1, 1.6.1.2, 1.6.1.3 | bthv:CQJ30_17325 or bthv:CQJ30_17330 | -
L-aspartate:NADP+ oxidoreductase (deaminating) | NADP + L-Aspartate ⇌ Iminoaspartate + NADPH + H+ | cytosol | 1.4.1.21 | ldn:H9L06_04415 | -
L-aspartate:NAD+ oxidoreductase (deaminating) | NAD + L-Aspartate ⇌ NADH + H+ + Iminoaspartate | cytosol | 1.4.1.21 | ldn:H9L06_04415 | -
Quinolinate Synthase | Glycerone-phosphate + Iminoaspartate → Quinolinate + 2 H2O + Phosphate + H+ | cytosol | 2.5.1.72 | saga:M5M_19155 | -
N-Formylmaleamic Acid Amidohydrolase | N-Formyl maleamic acid + H2O ⇌ Maleamate + Formate + H+ | cytosol | 3.5.1.106 | llu:AKJ09_06885 | -
Rxnbwi-19.X | ATP + NAD ⇌ NADP + ADP + H+ | cytosol | 2.7.1.23 | lao:AOX59_08400 or vne:CFK40_08130 | -
NAD diphosphatase | H2O + NAD → AMP + 2 H+ + Nicotinamide ribonucleotide | cytosol | 3.6.1.22, 3.6.1.9 | tsu:Tresu_0640 | -
Nicotinamide ribonucleotide phosphohydrolase | Nicotinamide ribonucleotide + H2O ⇌ N-Ribosylnicotinamide + Phosphate | cytosol | 3.1.3.5 | bana:BARAN1_0251 or paih:ASL14_04400 or tco:Theco_3574 or bsaf:BSL056_04610 or lao:AOX59_00320 or bpu:BPUM_0870 | -
ATP:N-ribosylnicotinamide 5'-phosphotransferase | ATP + N-Ribosylnicotinamide ⇌ ADP + H+ + Nicotinamide ribonucleotide | cytosol | 2.7.1.22 | smf:Smon_0517 | -
Atp:Nicotinamide-Nucleotide Adenylyltransferase, Nucleus | ATP + Nicotinamide ribonucleotide ⇌ NAD + PPi | cytosol | 2.7.7.1, 2.7.7.18 | smf:Smon_0517 or clt:CM240_1495 or lao:AOX59_05720 or mul:MUL_3692 | -
Nicotinamide-D-ribonucleotide amidohydrolase | H2O + Nicotinamide ribonucleotide ⇌ NH3 + Nicotinate ribonucleotide | cytosol | 3.5.1.42 | lao:AOX59_02680 | -
Nicotinate D-ribonucleotide phosphohydrolase | Nicotinate ribonucleotide + H2O → Nicotinate D-ribonucleoside + Phosphate | cytosol | 3.1.3.5 | bana:BARAN1_0251 or paih:ASL14_04400 or tco:Theco_3574 or bsaf:BSL056_04610 or lao:AOX59_00320 or bpu:BPUM_0870 | -
Nicotinate D-ribonucleoside:orthophosphate ribosyltransferase | Nicotinate D-ribonucleoside + Phosphate ⇌ H+ + Niacin + Ribose 1-phosphate | cytosol | 2.4.2.1 | lao:AOX59_04930 or vil:CFK37_12300 | -
Nicotinamidase | Nicotinamide + H2O ⇌ Niacin + NH3 | cytosol | 3.5.1.19, 3.5.1.4 | dku:Desku_1472 | -
Nicotinate Phosphoribosyltransferase | PPi + Nicotinate ribonucleotide ⇌ PRPP + Niacin | cytosol | 2.4.2.11 | aaxa:NCTC10138_01451 or vil:CFK37_12630 | -
N-Ribosylnicotinamide:orthophosphate ribosyltransferase | Phosphate + N-Ribosylnicotinamide ⇌ H+ + Nicotinamide + Ribose 1-phosphate | cytosol | 2.4.2.1 | lao:AOX59_04930 or vil:CFK37_12300 | -
Atp:Nicotinamide-Nucleotide Adenylyltransferase, Nucleus | ATP + Nicotinate ribonucleotide → PPi + Deamido-NAD | cytosol | 2.7.7.1, 2.7.7.18 | smf:Smon_0517 or clt:CM240_1495 or lao:AOX59_05720 or mul:MUL_3692 | -
Nad(+) Synthetase | Deamido-NAD + ATP + NH3 → NAD + PPi + AMP + 2 H+ | cytosol | 6.3.1.5, 6.3.5.1 | apak:AP3564_18805 or vir:X953_09235 or ble:BleG1_2142 | -
Deamino-NAD+ nucleotidohydrolase | H2O + Deamido-NAD ⇌ AMP + 2 H+ + Nicotinate ribonucleotide | cytosol | 3.6.1.22, 3.6.1.9 | tsu:Tresu_0640 | -
N-ribosylnicotinamide ribohydrolase | H2O + N-Ribosylnicotinamide → beta-D-Ribofuranose + H+ + Nicotinamide | cytosol | 3.2.2.-, 3.2.2.1 | vne:CFK40_06945 | -

Genes: bana:BARAN1_0251, paih:ASL14_04400, tco:Theco_3574, bsaf:BSL056_04610, lao:AOX59_00320, bpu:BPUM_0870, bthv:CQJ30_17325, bthv:CQJ30_17330, dku:Desku_1472, aaxa:NCTC10138_01451, vil:CFK37_12630, apak:AP3564_18805, vir:X953_09235, ble:BleG1_2142, ldn:H9L06_04415, llu:AKJ09_06885, smf:Smon_0517, clt:CM240_1495, lao:AOX59_05720, mul:MUL_3692, vne:CFK40_06945, lao:AOX59_04930, vil:CFK37_12300, saga:M5M_19155, lao:AOX59_02680, lao:AOX59_08400, vne:CFK40_08130, tsu:Tresu_0640

Subsystem: Nicotinate and nicotinamide metabolism